One subsystem of AGORA2 Corynebacterium durum F0235, a genome-scale metabolic model of Corynebacterium durum F0235, version 2.01: 129 reactions and 98 genes.

1. Demand for ATP, Cytosolic
   ATP + H2O => ADP + H+ + phosphate  (cytosol)
   MetaNetX MNXR892

2. DNA replication
   => DNA replication  (cytosol)
   Genes: unknown genes and g.29106.CDS.2269 and g.29106.CDS.1826 and g.29106.CDS.56 and g.29106.CDS.1789 and g.29106.CDS.218 and g.29106.CDS.663 and g.29106.CDS.1663 and g.29106.CDS.2173 and g.29106.CDS.1335 and unknown gene and g.29106.CDS.515 and unknown gene and g.29106.CDS.725 and g.29106.CDS.1662 and g.29106.CDS.1986 and g.29106.CDS.2248 and g.29106.CDS.2001 and unknown gene and (g.29106.CDS.2024 or g.29106.CDS.1588) and g.29106.CDS.791 and unknown gene

3. Protein biosynthesis
   => Protein biosynthesis  (cytosol)
   Genes: g.29106.CDS.676 and unknown gene and g.29106.CDS.1497 and g.29106.CDS.997 and g.29106.CDS.1010 and g.29106.CDS.314 and g.29106.CDS.139 and g.29106.CDS.1738 and g.29106.CDS.497 and g.29106.CDS.1887 and unknown gene and g.29106.CDS.1225 and g.29106.CDS.1786 and unknown gene and g.29106.CDS.381 and g.29106.CDS.2155 and g.29106.CDS.2068 and g.29106.CDS.648 and g.29106.CDS.213 and g.29106.CDS.650 and g.29106.CDS.182 and g.29106.CDS.1359 and g.29106.CDS.2353 and g.29106.CDS.421 and g.29106.CDS.169 and g.29106.CDS.2086 and g.29106.CDS.334 and g.29106.CDS.369 and g.29106.CDS.822 and g.29106.CDS.2571 and g.29106.CDS.360 and g.29106.CDS.379 and g.29106.CDS.2447 and g.29106.CDS.2274 and g.29106.CDS.2540 and g.29106.CDS.1005 and g.29106.CDS.1399 and g.29106.CDS.595 and g.29106.CDS.1777 and unknown gene and g.29106.CDS.104 and g.29106.CDS.11 and g.29106.CDS.617 and g.29106.CDS.2137 and g.29106.CDS.2361 and g.29106.CDS.933 and g.29106.CDS.2110 and g.29106.CDS.2518 and g.29106.CDS.2240 and g.29106.CDS.2065 and g.29106.CDS.769 and g.29106.CDS.420 and unknown gene and g.29106.CDS.2330 and g.29106.CDS.57 and g.29106.CDS.823 and g.29106.CDS.2574 and g.29106.CDS.1619 and g.29106.CDS.170 and g.29106.CDS.981 and g.29106.CDS.2579 and g.29106.CDS.2301 and g.29106.CDS.2084 and g.29106.CDS.876 and g.29106.CDS.35 and unknown gene and g.29106.CDS.860 and g.29106.CDS.1906 and g.29106.CDS.629 and g.29106.CDS.50 and g.29106.CDS.492 and g.29106.CDS.34 and g.29106.CDS.2192 and g.29106.CDS.264 and g.29106.CDS.2282 and g.29106.CDS.569 and g.29106.CDS.1667

4. RNA transcription
   => RNA transcription  (cytosol)
   Genes: g.29106.CDS.1050 and unknown genes and g.29106.CDS.1011 and g.29106.CDS.2211 and g.29106.CDS.2419 and unknown gene and g.29106.CDS.1503 and g.29106.CDS.2461 and g.29106.CDS.75 and g.29106.CDS.888 and g.29106.CDS.1711 and unknown gene

Boundary reactions, cytosol, leaves the system: 5-Methylthio-D-ribose; S-Adenosyl-4-methylthio-2-oxobutanoate; Hydroquinone; Sodium; Biotin; 5-Deoxyadenosine; L-homocysteine; KDO(2)-lipid IV(A) with laurate; teichuronic acid (GlcA + GalNac, 45 repeating unit).

Boundary reactions, cytosol, both ways: 4,5-dihydroxy-2,3-pentanedione; Produced biomass; Peptidoglycan polymer (n-1 subunits); Sulfur.

Boundary reactions, extracellular space, both ways: L-dopa; 4-Aminobenzoate; 4-Amino-5-hydroxymethyl-2-methylpyrimidine; 4-hydroxybenzoate; 5-hydroxy-L-tryptophan; Acetate; N-acetyl-D-glucosamine; L-alanyl-L-aspartate; L-alanyl-L-glutamine; L-alanyl-L-glutamate; L-alanylglycine; L-alanyl-L-histidine; L-alanyl-L-leucine; L-alanyl-L-threonine; L-arabinose; Arbutin; L-arginine; Biotin; calcium(2+); Cadmium; L-cysteinylglycine; Choline; Citrate; Chloride; Carbon dioxide; Co2+; Cu2+; Dopamine; 2-deoxy-D-ribose; Fe2+; Fe3+; D-Fructose; D-Galactose; galactitol; D-Glucosamine; glycolaldehyde; D-glucose; L-glutamine; L-glutamate; Glycyl-L-asparagine; Glycyl-L-aspartate; glycine betaine; Gly-Cys; Glycyl-L-glutamine; Glycyl-L-glutamate; Glycylleucine; Glycyl-L-methionine; Glycylphenylalanine; Glycylproline; Glycyl-L-tyrosine; Reduced glutathione; Guanine; proton; Water; Hg2+; Hypoxanthine; L-isoleucine; potassium; L-lactate; Lactulose; L-leucine; Maltose; Maltohexaose; maltotriose; D-Mannose; mannotriose (beta-1,4); D-Methionine; L-methionine; L-methionyl-L-alanine; L-Methionine Sulfoxide; magnesium; Mn2+; D-Mannitol; Menaquinone 8; Sodium; Ammonium; NMN; Nitrite; Nitrate; O2; octadecanoate (n-C18:0); Ornithine; Lead; L-phenylalanine; Protoheme; hydrogenphosphate; Pimelate; (R)-Pantothenate; Propionate; Diphosphate; L-proline; Pyridoxamine; Pyridoxal; Pyridoxine; D-ribose; Riboflavin; Salicin; D-glucitol; Siroheme; sulfate; Spermidine; Serotonin; Stachyose; Succinate; Sucrose; Thiamin; Trehalose; Tryptamine; Urea; L-valine; aldehydo-D-xylose; Zinc.

Subsystem: Exchange/demand reaction